Coenzyme metabolism > FMN/FAD biosynthesis > lumazine synthase (RibE)
Saccharum spontaneum, MapMan bin assignment (PLAZA 5.0)

Identifier: 7.10.7
Parent bin: Coenzyme metabolism > FMN/FAD biosynthesis

Genes assigned to this bin (2):
- Sspon.05G0036910-1P
- Sspon.05G0036910-1D
